AGORA2 Alcaligenes faecalis subsp faecalis NBRC 13111: Nitrogen metabolism
Organism: Alcaligenes faecalis subsp faecalis NBRC 13111
6 reactions and 8 genes.

- H+ + Nitrous oxide + NADH -> H2O + Nitrogen + NAD+ in the cytosol. Nitrogen:(NAD) oxidoreductase (N2O-forming) (EC 1.7.2.4), encoded by g.239717.CDS.2142.
- Ferricytochrome c + H2O + Nitric oxide <-> Ferrocytochrome C + 2 H+ + Nitrite in the cytosol. Cytochrome cd1 nitrite reductase (EC:1.7.2.1), encoded by g.239717.CDS.126.
- H2O + Nitric oxide + Oxidized azurin <-> 2 H+ + Nitrite + Reduced azurin in the cytosol. Reduced azurin oxygen oxidoreductase, encoded by g.239717.CDS.2770 or g.239717.CDS.1007.
- NADH + 2 Nitric oxide + 2 O2 -> H+ + NAD+ + 2 Nitrate in the cytosol. nitric oxide dioxygenase (EC 1.14.12.17), encoded by g.239717.CDS.2714 or g.239717.CDS.434.
- NADPH + 2 Nitric oxide + 2 O2 -> H+ + NADP+ + 2 Nitrate in the cytosol. nitric oxide dioxygenase (EC 1.14.12.17), encoded by g.239717.CDS.434 or g.239717.CDS.2714.
- H2O + 2 H+ + (-)-Ureidoglycolate -> CO2 + glyoxylate + 2 Ammonium in the cytosol. Ureidoglycolate hydrolase (EC 3.5.3.19), encoded by g.239717.CDS.1761 or g.239717.CDS.1177.